MapMan bin: Amino acid metabolism > degradation > branched-chain amino acid > leucine > methylcrotonoyl-CoA carboxylase heterodimer > subunit alpha
Species: Tripterygium wilfordii
Database: MapMan bin assignment (PLAZA 5.0)
Identifier: 4.2.7.5.1.1
Parent bin: Amino acid metabolism > degradation > branched-chain amino acid > leucine > methylcrotonoyl-CoA carboxylase heterodimer

Genes assigned to this bin (1):
- TWI12G1200
